N-acetylneuraminate metabolism in Microbacterium protaetiae

Class: Amino-sugar metabolism. Proteins placed by automatic annotation (unreviewed entries).

Member: N-acylneuraminate cytidylyltransferase (EC 2.7.7.43). Genes: ET475_05100 (A0A4P6EB96)
  an N-acylneuraminate + CTP = a CMP-N-acyl-beta-neuraminate + diphosphate [RHEA:11344]
